Organism: Linum usitatissimum
Source: FlaxCyc enzyme list, placed on PMN pathways by enzyme name (computationally predicted pathway/genome database)

Reaction steps:
1. 2 geranylgeranyl diphosphate => prephytoene diphosphate + diphosphate (EC 2.5.1.32)
   no enzyme is linked to this step in the database
2. prephytoene diphosphate => 15-cis-phytoene + diphosphate (EC 2.5.1.32)
   no enzyme is linked to this step in the database
3. 15-cis-phytoene + a plastoquinone => 15,9'-di-cis-phytofluene + a plastoquinol
   enzyme: 15-cis-phytoene desaturase, encoded by LUS10027764.G, LUS10025080.G, LUS10024003.G, LUS10035530.G
   enzyme: 15-cis phytoene desaturase, encoded by LUS10021967.G, LUS10041260.G
4. 15,9'-di-cis-phytofluene + a plastoquinone => 9,15,9'-tri-cis-ζ-carotene + a plastoquinol
   enzyme: 15-cis-phytoene desaturase, encoded by LUS10027764.G, LUS10025080.G, LUS10024003.G, LUS10035530.G
   enzyme: 15-cis phytoene desaturase, encoded by LUS10021967.G, LUS10041260.G
5. 9,15,9'-tri-cis-ζ-carotene <=> 9,9'-di-cis-ζ-carotene (EC 5.2.1.12; spontaneous)
   enzyme: zeta-carotene isomerase, encoded by LUS10021965.G, LUS10041258.G
6. 9,9'-di-cis-ζ-carotene + an electron-transfer quinone => 7,9,9'-cis-neurosporene + an electron-transfer quinol
   no enzyme is linked to this step in the database
7. 7,9,9'-cis-neurosporene + an electron-transfer quinone => prolycopene + an electron-transfer quinol
   no enzyme is linked to this step in the database
8. prolycopene => all-trans-lycopene (EC 5.2.1.13)
   enzyme: prolycopene isomerase, encoded by LUS10037348.G, LUS10029347.G, LUS10016199.G, LUS10035770.G
9. all-trans-lycopene => γ-carotene (EC 5.5.1.19)
10. γ-carotene => β-carotene (EC 5.5.1.19)
11. β-carotene + dioxygen + 2 reduced ferredoxin [iron-sulfur] cluster + 2 H+ => β-cryptoxanthin + H2O + 2 oxidized ferredoxin [iron-sulfur] cluster (EC 1.14.99.-)
   enzyme: Beta-carotene 3-hydroxylase, encoded by LUS10039278.G, LUS10027515.G
12. β-cryptoxanthin + dioxygen + 2 reduced ferredoxin [iron-sulfur] cluster + 2 H+ => zeaxanthin + H2O + 2 oxidized ferredoxin [iron-sulfur] cluster (EC 1.14.99.-)
   no enzyme is linked to this step in the database
13. H+ + antheraxanthin + L-ascorbate => zeaxanthin + dehydroascorbate + H2O (EC 1.10.99.3)
   enzyme: violaxanthin de-epoxidase, encoded by LUS10032756.G, LUS10021986.G, LUS10002789.G, LUS10042524.G
   follows step 14
14. zeaxanthin + 2 reduced ferredoxin [iron-sulfur] cluster + 2 H+ + dioxygen => antheraxanthin + 2 oxidized ferredoxin [iron-sulfur] cluster + H2O (EC 1.14.13.90)
   enzyme: zeaxanthin epoxidase, encoded by LUS10019719.G, LUS10019342.G, LUS10009359.G, LUS10008411.G, LUS10001966.G
15. H+ + violaxanthin + L-ascorbate => antheraxanthin + dehydroascorbate + H2O (EC 1.10.99.3)
   enzyme: violaxanthin de-epoxidase, encoded by LUS10032756.G, LUS10021986.G, LUS10002789.G, LUS10042524.G
   follows step 16
16. antheraxanthin + 2 reduced ferredoxin [iron-sulfur] cluster + 2 H+ + dioxygen => violaxanthin + 2 oxidized ferredoxin [iron-sulfur] cluster + H2O (EC 1.14.13.90)
   enzyme: antheraxanthin epoxidase, encoded by LUS10019719.G, LUS10019342.G, LUS10009359.G, LUS10008411.G, LUS10001966.G
   follows step 14
17. all-trans-lycopene => δ-carotene (EC 5.5.1.18)
18. δ-carotene => α-carotene (EC 5.5.1.19)
19. H+ + α-carotene + NADPH + dioxygen => zeinoxanthin + NADP+ + H2O (EC 1.14.99)
20. zeinoxanthin + a reduced [NADPH-hemoprotein reductase] + dioxygen => lutein + an oxidized [NADPH-hemoprotein reductase] + H2O (EC 1.14.14.158)

Genes (23): LUS10027764.G, LUS10021967.G, LUS10041260.G, LUS10025080.G, LUS10024003.G, LUS10035530.G, LUS10021965.G, LUS10041258.G, LUS10037348.G, LUS10029347.G, LUS10016199.G, LUS10035770.G, LUS10039278.G, LUS10027515.G, LUS10032756.G, LUS10021986.G, LUS10002789.G, LUS10042524.G, LUS10019719.G, LUS10019342.G, LUS10009359.G, LUS10008411.G, LUS10001966.G

The pathway described above is: superpathway of carotenoid biosynthesis in plants

Identifier: CAROTENOID-PWY
Pathway class: Carotenoid Biosynthesis
Sub-pathways: violaxanthin, antheraxanthin and zeaxanthin interconversion; trans-lycopene biosynthesis II (oxygenic phototrophs and green sulfur bacteria); zeaxanthin biosynthesis
Linked pathways: geranylgeranyl diphosphate -> geranylgeranyl diphosphate biosynthesis; δ-carotene -> lactucaxanthin biosynthesis; trans-neoxanthin -> abscisic acid biosynthesis
Evidence in the reference record: computational

Summary (from the reference record of this pathway):
General information: Carotenoids with cyclic ends are integral constituents of plants, algae and cyanobacteria photosynthetic reaction centers. Animals, including humans, cannot synthesize carotenoids, although they are an essential source of retinoids and vitamin A. These isoprenoids pigments are lipid-soluble and are involved in a variety of functions including: protection against photooxidative stress through energy-dissipation of excess light absorbed by the antenna pigments; light-harvest for photosynthesis; the prominent lutein, as well as zeaxanthin, are involved in the reduction of cataract and macular degeneration; others are exploited as coloring agents in flowers and fruits to attract pollinators (and in industry as food colorant) and agents of seed dispersal; finally they are precursors for the plant growth hormone abscisic acid and vitamin A (for a succinct review of the applications of carotenoids, see [PMID 15012246]). Carotenoids are C40 isoprenoids which consist of eight isoprene units and can be divided in two major groups: carotene and xanthophylls. Carotenes are linear or cyclized hydrocarbons such as lycopene, α-carotene and β-carotene. Xanthophylls are oxygenated derivatives (epoxy, keto or hydroxyl groups) of carotenes; for example: lutein, zeaxanthin. The carotenoid composition varies from species to species; the concentration and composition of xanthophylls are affected by light intensity and the accumulation of specific carotenoids in fruit and flower chromoplasts is a highly, developmentally regulated process [PMID 12232210, 8485401]. Important carotenoids variations are observed during fruit ripening (for review, see [PMID 10205893]). Higher plant chloroplasts typically accumulate lutein, β-carotene, violaxanthin and neoxanthin in the thylakoid membrane-bound photosystems [PMID 1885603]. β-Carotene is generally found in the reaction center where it plays a critical photoprotective role by quenching triplet chlorophyll and singlet oxygen, and can undergo rapid degradation during photooxidation. Adjacent to the reaction centers, in the core complex proteins, β-carotene and lutein can be found [PMID 1885603, 8444169]. Finally, the surrounding antenna complexes contain xanthophylls (lutein, violaxanthin and neoxanthin) [PMID 1885603, 8444169]. In the chromoplasts of ripening fruits and flower petals, and in the chloroplasts of senescing leaves, the carotenoids are found in membranes or in oil bodies or other structures within the stroma. This pathway: The carotenoid pigments are synthesized in the plastids of plants where it is derived from the pathways of isoprenoid biosynthesis (for review, see [PMID 15012246]). More specifically, the first committed step of carotenoid biosynthesis is that of the formation of phytoene from geranylgeranyl diphosphate, obtained from the superpathway of geranylgeranyl diphosphate biosynthesis II (via MEP). This conversion is in fact a two-step reaction catalyzed by the enzyme phytoene synthase. Phytoene then undergoes a series of four desaturation reactions leading to the formation of all-trans-lycopene via all-trans phytofluene, all-trans-ζ-carotene, all-trans neurosporene. Although the desaturation steps use all-trans compounds in bacteria, plants accumulate small amounts of cis-carotenes indicative of additional cis-to-trans isomerization steps (see note below). An important branch-point in the biosynthesis of carotenoids lies in the cyclization of the linear, pink all-trans-lycopene into carotenes with all-β-, all-ε- or mixed β and ε rings. Carotenoids with two ε rings are, however, rarely observed in plants and algae, and, when detected, are usually found in trace amounts; lettuce is a rare example of plants known to accumulate substantial amounts of bicyclic ε ring carotenoids (see lactucaxanthin biosynthesis). The cyclization reaction are catalyzed by lycopene β- or ε-cyclases. These cyclases all share an amino acid sequence signature that is conserved in those enzymes and binds dinucleotides such as FAD and NADP [PMID 8837512], but otherwise share little resemblance. The formation of α-carotene from lycopene is likely to proceed by the addition of a β-ring to δ-carotene. The alternative route (addition of an ε-ring to γ-carotene) appears unlikely as the ε-cyclase does not seem to be able to add a second ε ring to the monocyclic δ-carotene [PMID 8837512]. Finally, the carotenes are oxygenated in various ways (hydroxylation, epoxydation, de-epoxidation) to form xanthophylls which comprise most of the carotenoid pigments in the thylakoid membrane of plants. Hydroxylations play an important role in the oxygenation of carotenes and are catalyzed by hydroxylases acting specifically onto β or ε rings. It has been postulated that the regulation of ε-cyclase, possibly through control of gene expression, determines xanthophylls composition in leaves and other plant tissues, since its products (δ-carotene) is destined to the α-carotene branch [PMID 10205893]. In photosynthetic tissues, carotenoids generally occur as their stable trans configuration. For neoxanthin, however, it would appear that the 9'-cis isomer: 9'-cis-neoxanthin, is favored in photosynthetic tissues, while trans-neoxanthin preferentially accumulates in non-photosynthetic plant tissues or plants grown in the dark or under low light conditions [PMID 11029576]. It has been postulated that a Δ9'-neoxanthin isomerase may exist in spinach [PMID 10725601]; moreover, while both isomers were detected during the characterization of the tomato neoxanthin synthase, the authors deemed the isomerization unlikely to be due to the activity of the enzyme per se [PMID 11029576]. Important note on cis-to-trans isomerization for plants carotenoid biosynthesis: The carotenoid biosynthesis pathway is shown here with all its compounds in their trans configuration. Recent data suggests, however, that carotenoid biosynthesis in plants proceeds via the cis-to-trans isomerization of various carotenes during the desaturation process [PMID 11884678, 11884677, 15557094]. A number of plant enzyme with carotenoid isomerase activity have been described that can catalyze various cis-to-trans isomerization reactions exemplified by: prolycopene => all-trans-lycopene.
